Organism: Salana multivorans. Proteins placed by automatic annotation (unreviewed entries).

Other members. Genes: EDD28_2605 (A0A3N2D091)

Pathway: GDP-alpha-D-mannose biosynthesis (nucleotide-sugar biosynthesis) in Salana multivorans.
